Pyridoxal 5'-phosphate salvage in Phytoactinopolyspora alkaliphila

Class: Cofactor metabolism. Proteins placed by automatic annotation (unreviewed entries).

Sub-pathway: pyridoxal 5'-phosphate from pyridoxine 5'-phosphate
Step 1 of 1: pyridoxal 5'-phosphate synthase (EC 1.4.3.5). Genes: pdxH (G1H11_09905, A0A6N9YKQ6)
  pyridoxine 5'-phosphate + O2 = pyridoxal 5'-phosphate + H2O2 [RHEA:15149]
  pyridoxamine 5'-phosphate + O2 + H2O = pyridoxal 5'-phosphate + H2O2 + NH4(+) [RHEA:15817]
